Putrescine biosynthesis via L-ornithine pathway in Carpinus fangiana

Class: Amine and polyamine biosynthesis. Proteins placed by automatic annotation (unreviewed entries).

Sub-pathway: putrescine from L-ornithine
Step 1 of 1: ornithine decarboxylase (EC 4.1.1.17). Genes: FH972_021076 (A0A5N6KQE8), FH972_014016 (A0A5N6RB48)
  L-ornithine + H(+) = putrescine + CO2 [RHEA:22964]
